RNA biosynthesis > RNA polymerase II-dependent transcription > transcription co-activation > MEDIATOR complex > other components > component MED25
Actinidia chinensis, MapMan bin assignment (PLAZA 5.0)

Identifier: 15.3.4.4.5.1
Parent bin: RNA biosynthesis > RNA polymerase II-dependent transcription > transcription co-activation > MEDIATOR complex > other components

Genes assigned to this bin (1):
- Actinidia14860
